D-tagatose 6-phosphate degradation in Cohnella luojiensis

Class: Carbohydrate metabolism. Proteins placed by automatic annotation (unreviewed entries).

Sub-pathway: D-glyceraldehyde 3-phosphate and glycerone phosphate from D-tagatose 6-phosphate
Step 1 of 2: tagatose-6-phosphate kinase (EC 2.7.1.144). Genes: E2980_02250 (A0A4Y8M7D3)
  D-tagatofuranose 6-phosphate + ATP = D-tagatofuranose 1,6-bisphosphate + ADP + H(+) [RHEA:12420]
